Pathway: Bacterial secretion system - Pyrococcus woesei
KEGG pathway pwe03070
Organism: Pyrococcus woesei (Prokaryotes > Archaea > Methanobacteriota > Pyrococcus)
The steps and any description are KEGG's general ones. This genome's genes are matched to them by orthology.
Only part of this genome's gene assignments is listed here.
Class: Environmental Information Processing > Membrane transport

Gram-negative bacteria secrete a wide range of proteins whose functions include biogenesis of organelles, such as pilli and flagella, nutrient acquisition, virulence, and efflux of drugs and other toxins. Six distinct secretion systems have been shown to mediate protein export through the inner and outer membranes of Gram-negative bacteria. These pathways are highly conserved throughout the Gram-negative bacterial species. In Gram-positive bacteria, secreted proteins are commonly translocated across the single membrane by the Sec pathway or the two-arginine (Tat) pathway.

## Genes
- secY (ACMFNG_01600): preprotein translocase subunit SecY [K03076]
- srp54 (ACMFNG_01315): signal recognition particle subunit SRP54 [K03106; EC 3.6.5.4]
- ftsY (ACMFNG_01420): fused signal recognition particle receptor [K03110]
